Organism: Mus musculus (translated from human by orthology)
Evidence: text mining, prediction, high-throughput screens or automatic expansion of pathway diagrams; not curated as such by hand

Text-mined or predicted regulation:
Transcription factors without a cited paper, each regulates transcription of [this gene product]: Cebpa, E2f1, Egr1, Fos, Foxa1, Tal1, Tfap2c [PAZAR, DoRothEA confidence D]; Ctcf, E2f4 [ARACNe-GTEx, PAZAR, DoRothEA confidence D]; Gata3 [HOCOMOCO, PAZAR, DoRothEA confidence C]; Glyr1 [ReMap, DoRothEA confidence D]

Target: Paxip1
Identifier: Q6NZQ4
Protein name: PAX-interacting protein 1